L-glutamate degradation IV

Organism: Brassica oleracea var. capitata
Source: Boleracea_capitataCyc enzyme list, placed on PMN pathways by enzyme name (computationally predicted pathway/genome database)

Reactions in order:
1. L-glutamate + H+ => 4-aminobutanoate + CO2 (EC 4.1.1.15; GLUTDECARBOX-RXN)
   enzyme: glutamate decarboxylase A, encoded by Bol030882, Bol013480, Bol038645, Bol034444, Bol035602, Bol035603, Bol034445, Bol019809, Bol021336, Bol015117, Bol012554
2. 4-aminobutanoate + 2-oxoglutarate => succinate semialdehyde + L-glutamate (EC 2.6.1.19; GABATRANSAM-RXN)
   enzyme: 4-aminobutyrate aminotransferase, encoded by Bol042639, Bol023248
3. H+ + NADPH + succinate semialdehyde => NADP+ + 4-hydroxybutanoate (EC 1.1.1; RXN-11002)
   enzyme: succinate semialdehyde reductase (NADPH), encoded by Bol021093
4. 4-aminobutanoate + pyruvate => succinate semialdehyde + L-alanine (EC 2.6.1.96; RXN-6902)
   enzyme: gamma aminobutyrate transaminase, encoded by Bol042639, Bol023248
   follows step 1
5. succinate semialdehyde + H2O + NAD+ => succinate + NADH + 2 H+ (EC 1.2.1.24; SUCCINATE-SEMIALDEHYDE-DEHYDROGENASE-RXN)
   enzyme: succinate semialdehyde dehydrogenase (NAD+), encoded by Bol038539
   follows step 2

Genes (15): Bol030882, Bol013480, Bol038645, Bol034444, Bol035602, Bol035603, Bol034445, Bol019809, Bol021336, Bol015117, Bol012554, Bol042639, Bol023248, Bol021093, Bol038539

Identifier: PWY-4321
Synonyms: GABA shunt; 4-aminobutyrate shunt; γ-aminobutyrate shunt
Pathway class: L-glutamate Degradation
Evidence in the reference record: computational

Summary (from the reference record of this pathway):
4-aminobutanoate (GABA) is the major inhibitory neurotransmitter in the mammalian brain. Recent findings suggest that GABA has a role as a signal molecule in plants as well [PMID 15003233]. In both animals and plants GABA is produced by the cytosolic enzyme glutamate decarboxylase. GABA is degraded to succinate by the enzymes γ-aminobutyrate transaminase and NAD-dependent succinate semialdehyde dehydrogenase. The transamination of (GABA) with 2-oxoglutarate to form succinate semialdehyde was first discovered in mammalian brain [PMID 13044808]. The action of these three enzymes combined defines a short pathway known as the GABA shunt, since it channels glutamate into the the TCA cycle I (prokaryotic) bypassing two steps of that cycle. This eukaryotic pathway starts at the cytosol, where GABA is formed from glutamate. GABA then enters the mytochondrion, where the other two enzymes operate [PMID 15003233]. An alternative route of converting succinic semialdehyde is via the cytosolic enzyme γ-hydroxybutyrate dehydrogenase. The role of the alternative product 4-hydroxybutyrate in plants is unclear. While mammals only have 2-oxoglutarate-dependent GABA-transaminase (see GABA shunt), both 2-oxoglutarate-dependent and pyruvate-dependent GABA-transaminase activities have been detected in crude plant extracts. The physiological roles and significance of this pathway include: 1) Assimilates carbons from glutamate to succinate which then enters the TCA cycle and thus functions as part of the mechanism plants use to maintain the carbon-nitrogen balance; 2) Protects plants from oxidative stress by providing the mitochondrial respiratory chain with NADH and succinate, generated in the succinic semialdehyde dehydrogenase reaction; 3) Glutamate decarboxylase (GAD) is activated by acidic pH, and that the reaction catalyzed by GAD removes protons suggesting the pathway may also regulate the cytosolic pH balance; 4) The intermediate metabolite γ-aminobutyrate (GABA) is speculated to function as a nitrogen storage form, a deterrent of plant pathogen, an osmo-regulator, and a plant signal molecule involved in pollen tube growth. For a comprehensive review see [PMID 15003233].
